Pathway: Pinene, camphor and geraniol degradation - Mucisphaera calidilacus
KEGG pathway mcad00907
Organism: Mucisphaera calidilacus (Prokaryotes > Bacteria > Planctomycetota > Mucisphaera)
Projected from a reference pathway through KEGG orthologs, so not all of it need apply to this organism.
Class: Metabolism > Metabolism of terpenoids and polyketides

Reactions
  Geraniol => Geranial. Geraniol + NADP+ <=> Geranial + NADPH + H+ (R03581, EC 1.1.1.183). Catalysed by alcohol/geraniol dehydrogenase (NADP+): ahr (Pan265_02300).
  Nerol => cis-Citral. Nerol + NADP+ <=> cis-Citral + NADPH + H+ (R08083, EC 1.1.1.183). Catalysed by alcohol/geraniol dehydrogenase (NADP+): ahr.
